Pathway: Streptomycin biosynthesis - Flexistipes sinusarabici
KEGG pathway fsi00521
Organism: Flexistipes sinusarabici (Prokaryotes > Bacteria > Deferribacterota > Flexistipes)
Genes are placed on KEGG's reference pathway by orthology. The organism may not use every step.
Class: Metabolism > Biosynthesis of other secondary metabolites

Streptomycin is an aminocyclitol-aminoglycoside antibiotic produced by Streptomyces griseus. Streptomycin consists of aminocyclitol (streptidine), 6-deoxyhexose (streptose), and N-methyl-L-glucosamine moieties, which are formed by independent biosynthetic pathways. All of the moieties are derived from D-glucose. The streptidine moiety is synthesized via myo-inositol, which is then oxidized at C-1 and transaminated to give scyllo-inosamine. After phosphorylation, the compound is transamidinated by arginine. The same procedure is repeated at the C-3 position. The streptose moiety is made from D-glucose via a dTDP-glucose pathway. The exact biosynthetic route for the N-methyl-L-glucosamine moiety is unknown, though the biosynthetic gene cluster have been proposed.

dTDP-L-Rha biosynthesis, Glc-1P => dTDP-L-Rha (module M00793, partly present):
1. D-Glucose 1-phosphate => dTDP-glucose. dTTP + D-Glucose 1-phosphate <=> Diphosphate + dTDP-glucose (R02328, EC 2.7.7.24). Catalysed by glucose-1-phosphate thymidylyltransferase: Flexsi_0254, Flexsi_0381.
2. dTDP-glucose => dTDP-4-oxo-6-deoxy-D-glucose. dTDP-glucose <=> dTDP-4-oxo-6-deoxy-D-glucose + H2O (R06513, EC 4.2.1.46). Catalysed by dTDP-glucose 4,6-dehydratase: Flexsi_0804.
3. dTDP-4-oxo-6-deoxy-D-glucose => dTDP-4-dehydro-beta-L-rhamnose. Reaction R06514. No gene is listed for this step.
4. dTDP-4-dehydro-beta-L-rhamnose => dTDP-L-rhamnose. dTDP-L-rhamnose + NADP+ <=> dTDP-4-dehydro-beta-L-rhamnose + NADPH + H+ (R02777, EC 1.1.1.133). Catalysed by dTDP-4-dehydrorhamnose reductase: Flexsi_0805.

Further reactions:
  D-Glucose 1-phosphate <=> D-Glucose 6-phosphate (R08639, EC 5.4.2.2). Catalysed by phosphomannomutase / phosphoglucomutase: Flexsi_1551.
  1D-myo-Inositol 3-phosphate => myo-Inositol. 1D-myo-Inositol 3-phosphate + H2O <=> myo-Inositol + Orthophosphate (R01187, EC 3.1.3.25). Catalysed by myo-inositol-1(or 4)-monophosphatase: Flexsi_1520.
  D-Glucose => D-Glucose 6-phosphate. ATP + D-Glucose <=> ADP + D-Glucose 6-phosphate (R00299, EC 2.7.1.2). Catalysed by glucokinase: Flexsi_1063.

Compounds on the reference map, across all species:
D-Glucose; D-Glucose 6-phosphate; D-Glucose 1-phosphate; myo-Inositol; Streptomycin; dTDP-4-dehydro-beta-L-rhamnose; 2,4,6/3,5-Pentahydroxycyclohexanone; dTDP-glucose; Streptidine 6-phosphate; Streptomycin 6-phosphate; 1-Amino-1-deoxy-scyllo-inositol; Dihydrostreptomycin 6-phosphate; 1-Amino-1-deoxy-scyllo-inositol 4-phosphate; 1-Guanidino-1-deoxy-scyllo-inositol 4-phosphate; 1D-1-Guanidino-3-amino-1,3-dideoxy-scyllo-inositol; dTDP-L-rhamnose; dTDP-L-dihydrostreptose; 1D-myo-Inositol 3-phosphate; 1-Guanidino-1-deoxy-scyllo-inositol; 1D-1-Guanidino-1-deoxy-3-dehydro-scyllo-inositol; O-(1->4)-alpha-L-Dihydrostreptosyl-streptidine 6-phosphate; NDP-N-methyl-L-glucosamine; N1-Amidinostreptamine 6-phosphate; dTDP-4-oxo-6-deoxy-D-glucose

Related pathways:
  Polyketide sugar unit biosynthesis
